Organism: Pacificispira spongiicola. Proteins placed by automatic annotation (unreviewed entries).

Sub-pathway: 2-amino-4-hydroxy-6-hydroxymethyl-7,8-dihydropteridine diphosphate from 7,8-dihydroneopterin triphosphate
Step 3 of 4: dihydroneopterin aldolase (EC 4.1.2.25). Genes: folB (HH303_09135, A0A7Y0DZU6)
  7,8-dihydroneopterin = 6-hydroxymethyl-7,8-dihydropterin + glycolaldehyde [RHEA:10540]

Sub-pathway: 7,8-dihydrofolate from 2-amino-4-hydroxy-6-hydroxymethyl-7,8-dihydropteridine diphosphate and 4-aminobenzoate
Step 2 of 2: tetrahydrofolate synthase (EC 6.3.2.17). Genes: HH303_10890 (A0A7Y0E202)
  (6S)-5,6,7,8-tetrahydrofolyl-(gamma-L-Glu)(n) + L-glutamate + ATP = (6S)-5,6,7,8-tetrahydrofolyl-(gamma-L-Glu)(n+1) + ADP + phosphate + H(+) [RHEA:10580]

Sub-pathway: 5,6,7,8-tetrahydrofolate from 7,8-dihydrofolate
Step 1 of 1: dihydrofolate reductase (EC 1.5.1.3). Genes: HH303_03450 (A0A7Y0DXN7)
  (6S)-5,6,7,8-tetrahydrofolate + NADP(+) = 7,8-dihydrofolate + NADPH + H(+) [RHEA:15009]

Not placed at a step:
Other members. Genes: folK (HH303_09125, A0A7Y0DZU8)

Pathway: tetrahydrofolate biosynthesis (cofactor biosynthesis) in Pacificispira spongiicola.
